Synthesis and degradation of ketone bodies in Acyrthosiphon pisum
Subsystem of Path2Models BMID000000140327, a genome-scale metabolic model of Acyrthosiphon pisum. It holds 4 reactions and 6 genes.
The model assigns no subsystems; reactions are grouped by the KEGG pathway of their KEGG reaction, so a group may be only a fragment of its pathway. Arrows are two-way because the pipeline did not curate directions.

reaction | equation | compartment | EC | gene rule | PMID
MNXR3946_i: succinyl-CoA:acetoacetate CoA-transferase | acetoacetate + succinyl-CoA(5-) <=> acetoacetyl-CoA(4-) + succinate(2-) | intracellular | 2.8.3.5 | SCOT | -
MNXR341_i: Acetyl-CoA:acetyl-CoA C-acetyltransferase | CoA + acetoacetyl-CoA(4-) <=> 2 acetyl-CoA(4-) | intracellular | 2.3.1.16, 2.3.1.9 | Acat1 or LOC100162815 or LOC100165942 | -
MNXR2982_i: acetyl-CoA:acetoacetyl-CoA C-acetyltransferase (thioester-hydrolysing, carboxymethyl-forming) | H(+) + CoA + (3S)-3-hydroxy-3-methylglutaryl-CoA(5-) <=> acetoacetyl-CoA(4-) + H2O + acetyl-CoA(4-) | intracellular | 2.3.3.10, 4.1.3.5 | 100162980 | -
MNXR2984_i: (S)-3-hydroxy-3-methylglutaryl-CoA acetoacetate-lyase (acetyl-CoA-forming) | acetoacetate + acetyl-CoA(4-) <=> (3S)-3-hydroxy-3-methylglutaryl-CoA(5-) | intracellular | 4.1.3.4 | Hmgcl | -